One subsystem of Gut microbiome atlas model msp_1279, a genome-scale metabolic model of unclassified Ruminococcaceae (metagenomic species pangenome msp_1279): 3 reactions.
The model file names no subsystems; reactions are grouped by the subsystem or pathway that their identifiers have in BiGG, VMH, KEGG or MetaCyc, so a group may be only a fragment of its pathway.

reaction | equation | compartment | EC | gene rule | PMID
Glutaconyl-1-CoA carboxy-lyase | H+ + Glutaconyl-1-CoA -> CO2 + Crotonyl-CoA | cytosol | 4.1.1.70 | - | -
4-Carboxymuconolactone carboxy-lyase | H+ + 4-Carboxymuconolactone <-> CO2 + 3-oxoadipate-enol-lactone | cytosol | 4.1.1.44 | - | -
4-Carboxymethylbut-3-en-4-olide enol-lactonohydrolase | H2O + 3-oxoadipate-enol-lactone -> H+ + 3-Oxoadipate | cytosol | 3.1.1.24 | - | -

Subsystem: Benzoate degradation